AGORA2 Robinsoniella peoriensis WT: Vitamin B12 metabolism
Organism: Robinsoniella peoriensis WT
24 reactions and 16 genes.

1. Cobinamide adenyltransferase (CBIAT), EC 2.5.1.17
   ATP + Cobinamide + H+ ⇌ Adenosyl cobinamide + triphosphate(5-)  (cytosol)
   Genes: QR40_RS07490 or QR40_RS23115

2. adenosylcobinamide amidohydrolase (ADCOBASr), EC 3.5.1.90
   adenosyl-cobyric acid + 1-Aminopropan-2-ol ⇌ Adenosyl cobinamide + H2O  (cytosol)
   Genes: QR40_RS13940

3. Adenosyl cobinamide kinase (ADOCBIK), EC 2.7.1.156
   Adenosyl cobinamide + ATP → Adenosyl cobinamide phosphate + ADP + H+  (cytosol)
   Genes: QR40_RS21945

4. Adenosyl cobinamide phosphate guanyltransferase (ACBIPGT), EC 2.7.1.156
   Adenosyl cobinamide phosphate + GTP + H+ → Adenosine-GDP-cobinamide + Diphosphate  (cytosol)
   Genes: QR40_RS21945

5. Adenosylcobalamin 5-phosphate synthase (ADOCBLS), EC 3.1.3.73
   Adenosine-GDP-cobinamide + N1-(alpha-D-ribosyl)-5,6-dimethylbenzimidazole → Adenosylcobalamin + GMP + H+  (cytosol)
   Genes: QR40_RS21940

6. Adenosyl cobinamide kinase (GTP) (ADOCBIK2), EC 2.7.1.156
   Adenosyl cobinamide + GTP → Adenosyl cobinamide phosphate + GDP + H+  (cytosol)
   Genes: QR40_RS21945

7. NADH cobIIalamin oxidoreductase (CBL2D), EC 1.16.1.4
   2 Cob(I)alamin + H+ + NAD+ ⇌ 2 Cob(II)alamin + NADH  (cytosol)
   Genes: QR40_RS03640 or QR40_RS01080

8. precorrin-2 C20-methyltransferase (CPC2MT), EC 2.1.1.130
   S-Adenosyl-L-methionine + cobalt-precorrin 2 → S-Adenosyl-L-homocysteine + cobalt-precorrin 3 + H+  (cytosol)
   Genes: QR40_RS20610

9. S adenosyl L methionine precorrin 1 C methyltransferase (P1CM)
   S-Adenosyl-L-methionine + Precorrin 1 ⇌ S-Adenosyl-L-homocysteine + dihydrosirohydrochlorin  (cytosol)
   Genes: QR40_RS20490

10. S adenosyl L methionine uroporphyrinogen III C methyltransferase (UPP3MT3)
   S-Adenosyl-L-methionine + Uroporphyrinogen III ⇌ S-Adenosyl-L-homocysteine + H+ + Precorrin 1  (cytosol)
   Genes: QR40_RS20490

11. precorrin-2 C20-methyltransferase (PC20M), EC 2.1.1.130
   S-Adenosyl-L-methionine + dihydrosirohydrochlorin → S-Adenosyl-L-homocysteine + H+ + Precorrin 3 A  (cytosol)
   Genes: QR40_RS20610

12. precorrin-3B C17-methyltransferase (CPC3MT), EC 2.1.1.131
   S-Adenosyl-L-methionine + cobalt-precorrin 3 → S-Adenosyl-L-homocysteine + cobalt-precorrin 4  (cytosol)
   Genes: QR40_RS20595

13. precorrin-4 C11-methyltransferase (CPC4MT), EC 2.1.1.133
   S-Adenosyl-L-methionine + cobalt-precorrin 4 → S-Adenosyl-L-homocysteine + cobalt-precorrin 5 + H+  (cytosol)
   Genes: QR40_RS20605

14. precorrin-8X methylmutase (CPC8MM), EC 5.4.1.2
   cobalt-precorrin 8 ⇌ Cobyrinate  (cytosol)
   Genes: QR40_RS20565

15. Oxygen Independent coproporphyrinogen-III oxidase (CPPPGO2), EC 1.3.99.22
   2 S-Adenosyl-L-methionine + Coproporphyrinogen III → 2 CO2 + 2 5-Deoxyadenosine + 2 L-methionine + Protoporphyrinogen IX  (cytosol)

16. cob(I)yrinic acid a,c-diamide adenosyltransferase (CYRDAAT), EC 2.5.1.17
   ATP + Cob(I)yrinate a,c diamide + H+ → Adenosyl cobyrinate diamide + triphosphate(5-)  (cytosol)
   Genes: QR40_RS07490 or QR40_RS23115

17. adenosylcobyric acid synthase (glutamine-hydrolysing) (ADCYRS), EC 6.3.5.10
   Adenosyl cobyrinate diamide + 4 ATP + 4 L-glutamine + 4 H2O → adenosyl-cobyric acid + 4 ADP + 4 L-glutamate + 4 H+ + 4 phosphate  (cytosol)
   Genes: QR40_RS20570

18. adenosylcobinamide-phosphate synthase (ADCPS1), EC 6.3.1.10
   adenosyl-cobyric acid + 1-Aminopropan-2-ol + ATP → Adenosyl cobinamide + ADP + H+ + phosphate  (cytosol)
   Genes: QR40_RS20580

19. adenosylcobinamide-phosphate synthase (ADCPS2), EC 6.3.1.10
   adenosyl-cobyric acid + D-1-Aminopropan-2-ol O-phosphate + ATP → Adenosyl cobinamide phosphate + ADP + H+ + phosphate  (cytosol)
   Genes: QR40_RS20580

20. precorrin-3B C17-methyltransferase (PC17M), EC 2.1.1.131
   S-Adenosyl-L-methionine + Precorrin 3B → S-Adenosyl-L-homocysteine + 3 H+ + Precorrin 4  (cytosol)
   Genes: QR40_RS20595

21. precorrin-4 C11-methyltransferase (PC11M), EC 2.1.1.133
   S-Adenosyl-L-methionine + Precorrin 4 → S-Adenosyl-L-homocysteine + H+ + Precorrin 5  (cytosol)
   Genes: QR40_RS20605

22. precorrin-8X methylmutase (PC8XM), EC 5.4.1.2
   H+ + Precorrin 8 → Hydrogenobyrinate  (cytosol)
   Genes: QR40_RS20565

23. alpha-ribazole 5-phosphate phosphatase (RZ5PP), EC 3.1.3.-
   N1-(5-Phospho-alpha-D-ribosyl)-5,6-dimethylbenzimidazole + H2O → phosphate + N1-(alpha-D-ribosyl)-5,6-dimethylbenzimidazole  (cytosol)
   Genes: QR40_RS21930

24. threonine-phosphate decarboxylase (THRPD), EC 4.1.1.81
   H+ + L-Threonine O-3-phosphate → D-1-Aminopropan-2-ol O-phosphate + CO2  (cytosol)
   Genes: QR40_RS20575